MapMan bin: Cytoskeleton organisation > actin and tubulin folding > CCT chaperonin folding complex > subunit gamma (CCT3)
Species: Pisum sativum
Database: MapMan bin assignment (PLAZA 5.0)
Identifier: 20.3.1.3
Parent bin: Cytoskeleton organisation > actin and tubulin folding > CCT chaperonin folding complex

Genes assigned to this bin (1):
- Psat1g114840
